Organism: Oryza sativa Japonica Group

Receptors in cell-cell communication lists:
1. Os02g0139300: listed by PlantPhoneDB; from orthologs
2. Os02g0650500: listed by PlantPhoneDB; from orthologs
3. Os03g0221500: listed by PlantPhoneDB; from orthologs
4. Os05g0423500: listed by PlantPhoneDB; from orthologs
5. Os06g0714900: listed by PlantPhoneDB; from orthologs
6. Os07g0510200: listed by PlantPhoneDB; from orthologs
7. Os07g0577300: listed by PlantPhoneDB; from orthologs
8. Os09g0533600: listed by PlantPhoneDB; from orthologs
9. Os12g0210400: listed by PlantPhoneDB; from orthologs
10. Q53N99: listed by PlantPhoneDB; from orthologs
11. Q6ZL97: listed by PlantPhoneDB; from orthologs
12. Q8RZP4: listed by PlantPhoneDB; from orthologs
13. Q948I0: listed by PlantPhoneDB; from orthologs

Ligand: BGLU24
Protein name: Beta-glucosidase 24